Organism: Hordeum vulgare
Source: MapMan bin assignment (PLAZA 5.0)

Genes assigned to this bin (2):
- Horvu_MOREX_4H01G123400
- Horvu_MOREX_2H01G278500

MapMan bin: Protein modification > phosphorylation > protein tyrosine phosphatase (PTP) superfamily > classical PTP phosphatase
Identifier: 18.4.24.1
Parent bin: Protein modification > phosphorylation > protein tyrosine phosphatase (PTP) superfamily
